L484_010801 targets
Morus notabilis, PlantRegMap

Method: promoter motif matches that lie in conserved elements or pass the FunTFBS conservation filter

Targets with a functional binding site (FunTFBS) (58):
L484_005214, L484_017690, L484_011469, L484_014256, L484_002728, L484_005210, L484_025422, L484_014681, L484_027217, L484_000711, L484_005598, L484_015873, L484_027504, L484_010207, L484_023214, L484_023635, L484_011167, L484_023915, L484_024973, L484_003324, L484_020319, L484_027246, L484_006054, L484_015978, L484_008089,
L484_001974, L484_009879, L484_010559, L484_019233, L484_018594, hypothetical, L484_015075, L484_000892, L484_023803, L484_017815, L484_006566, L484_018088, L484_016106, L484_025949, L484_014995, L484_016601, L484_003825, L484_022446, L484_011166, L484_004531, L484_012860, L484_017885, L484_021170, L484_020732, L484_026364,
L484_015446, L484_003065, L484_015852, L484_025643, L484_002043, L484_026665, L484_008734, L484_027641

Targets with a motif in a conserved element (350):
L484_011068, L484_004350, L484_007949, L484_004776, L484_001456, L484_000867, L484_023808, L484_025605, L484_005883, L484_012561, L484_008984, L484_017816, L484_010287, L484_014104, L484_012995, L484_014675, L484_025010, L484_016529, L484_003978, L484_001671, L484_016255, L484_012487, L484_017402, L484_026054, L484_006143,
L484_005461, L484_012403, L484_011969, L484_024951, L484_026380, L484_007678, L484_022436, L484_007610, L484_001806, L484_014727, L484_009380, L484_004927, L484_020320, L484_007208, L484_013730, L484_009086, L484_004780, L484_001124, L484_006053, L484_025673, L484_002538, L484_009660, L484_025327, L484_005882, L484_015819,
L484_016658, L484_006424, L484_015818, L484_024540, L484_025400, L484_013910, L484_004775, L484_010504, L484_026687, L484_021197, L484_009462, L484_028087, L484_020708, L484_027573, L484_015420, L484_022514, L484_004484, L484_015318, L484_018089, L484_023371, L484_006553, L484_004958, L484_024312, L484_015057, L484_007352,
L484_019114, L484_016471, L484_001797, Probable, L484_003523, L484_009408, L484_022226, L484_016887, L484_013909, L484_008943, L484_002594, L484_019462, L484_003138, L484_008225, L484_025240, L484_005098, L484_015334, L484_016734, L484_003103, L484_018311, L484_005860, L484_021814, L484_017485, L484_005193, L484_025299,
L484_021682, L484_021812, L484_011658, L484_005799, L484_014425, L484_002384, L484_017930, L484_004425, L484_006145, L484_024582, L484_017442, L484_020680, L484_014447, L484_010785, L484_012282, L484_012657, L484_015809, L484_005074, L484_017867, L484_003725, L484_002609, L484_017238, L484_003831, L484_023952, L484_006605,
L484_021958, L484_013654, L484_010704, L484_021902, L484_007004, L484_025706, L484_016638, L484_012234, L484_003616, L484_008680, L484_024956, L484_019153, L484_008372, L484_013416, L484_006494, L484_015851, L484_002581, L484_007454, L484_002315, L484_027844, L484_016259, L484_020900, L484_003907, L484_014335, L484_008997,
L484_017662, L484_019937, L484_008068, L484_026828, L484_025243, L484_027324, L484_005336, L484_023447, L484_001347, L484_024779, L484_011073, L484_021923, L484_008107, L484_014446, L484_024316, L484_021337, L484_021209, L484_014444, L484_022184, L484_001555, L484_021352, L484_015835, L484_021880, L484_008104, L484_020202,
L484_023479, L484_002380, L484_006034, L484_010435, L484_020930, L484_013631, L484_017067, L484_006535, L484_008231, L484_021491, L484_019232, L484_027871, L484_004781, L484_017896, L484_008033, L484_011402, L484_009900, L484_013228, L484_018548, L484_004771, L484_009034, L484_016599, L484_025857, L484_026579, L484_023584,
L484_025368, L484_015468, L484_009870, L484_024299, L484_015933, L484_009418, L484_016263, L484_009365, L484_003193, L484_016608, L484_017591, L484_007403, L484_005026, L484_002093, L484_016745, L484_027335, L484_003504, L484_010513, L484_013350, L484_020516, L484_011999, L484_018454, L484_013171, L484_018621, L484_004891,
L484_026285, L484_016272, L484_016915, L484_011471, L484_025286, L484_013487, L484_018361, L484_013917, L484_021512, L484_019970, L484_026318, L484_021040, L484_002124, L484_000756, L484_013632, L484_019626, L484_026876, L484_017613, L484_005499, L484_009966, L484_015409, L484_019273, L484_025869, L484_026703, L484_015980,
L484_020287, L484_005077, L484_004371, L484_008293, L484_019804, L484_024381, L484_019953, Aquaporin, L484_007003, L484_014953, L484_027346, L484_026408, L484_016376, L484_020661, L484_006584, L484_009669, L484_026527, L484_017744, L484_005878, L484_015862, L484_024999, L484_003458, L484_004326, L484_015308, L484_026058,
L484_017995, L484_013259, L484_011529, L484_008304, L484_018936, L484_026429, L484_009904, L484_026442, L484_021899, L484_024399, L484_006989, L484_022487, L484_016523, L484_021196, L484_008507, L484_009005, L484_024782, L484_013352, L484_002327, L484_001088, L484_023538, L484_008022, L484_026700, L484_019849, L484_007710,
L484_003364, L484_011472, L484_013383, L484_017615, L484_004483, L484_011066, L484_026308, L484_016525, L484_014758, L484_015690, L484_003363, L484_001997, L484_023506, L484_024507, L484_015235, L484_020134, L484_006764, L484_019179, L484_013516, L484_003740, L484_027262, L484_015058, L484_024731, L484_010913, L484_009144,
L484_017068, L484_024878, L484_018722, L484_019154, L484_006963, L484_003694, L484_010916, L484_023360, L484_010853, L484_012629, L484_007187, L484_009027, L484_026977, L484_017443, L484_012281, L484_018365, L484_007400, L484_018209, L484_003062, L484_012055, L484_023377, L484_013387, L484_004825, L484_014469, L484_023264
